Flp/Tad pili in Hathewaya histolytica NCTC503

Genome GCF_901482605.1 (Clostridia); 1 of 12 orthologous groups present.

- TadD, Flp/Tad pilus assembly pilotin TadD, contains TPR repeats (COG5010): FGL08_RS09645 (WP_138210587.1, 359 aa)
Not found in this genome: CpaA (COG4960), CpaB (COG3745), CpaC (COG4964), CpaE (COG4963), CpaF (COG4962), Flp (COG3847), RcpB (COG6008), TadB (COG4965), TadC (COG2064), TadE (COG4961), TadF (COG6007)
